Cytoskeleton organisation > actin and tubulin folding > CCT chaperonin folding complex > subunit epsilon (CCT5)
Zoysia japonica ssp. nagirizaki, MapMan bin assignment (PLAZA 5.0)

Identifier: 20.3.1.5
Parent bin: Cytoskeleton organisation > actin and tubulin folding > CCT chaperonin folding complex

Genes assigned to this bin (2):
- Zjn_sc00016.1.g03620.1.sm.mkhc
- Zjn_sc00024.1.g01740.1.sm.mkhc
